A KEGG organism pathway
Organism: Actinobacillus lignieresii (Prokaryotes > Bacteria > other Gammaproteobacteria > Actinobacillus)
Genes are placed on KEGG's reference pathway by orthology. The organism may not use every step.

[Reaction sequence 1]
Step 1: L-Glutamate => gamma-L-Glutamyl-L-cysteine. ATP + L-Glutamate + L-Cysteine <=> ADP + Orthophosphate + gamma-L-Glutamyl-L-cysteine (R00894, EC 6.3.2.2). Catalysed by glutamate---cysteine ligase: gshA (NCTC10568_01805).
Step 2: gamma-L-Glutamyl-L-cysteine => Glutathione. ATP + gamma-L-Glutamyl-L-cysteine + Glycine <=> ADP + Orthophosphate + Glutathione (R00497, EC 6.3.2.3). Catalysed by glutamate---cysteine ligase / glutathione synthase: gshA.

[Further reactions]
NADPH + Glutathione disulfide => NADP+ + Glutathione. 2 Glutathione + NADP+ <=> Glutathione disulfide + NADPH + H+ (R00115, EC 1.8.1.7). Catalysed by glutathione reductase (NADPH): lpd (NCTC10568_01546).
Cys-Gly => Glycine + L-Cysteine. Cys-Gly + H2O <=> L-Cysteine + Glycine (R00899, EC 3.4.11.1, 3.4.11.2, 3.4.11.23, 3.4.13.-). Catalysed by leucyl aminopeptidase: pepA (NCTC10568_01373); aminopeptidase N: pepN (NCTC10568_01662); dipeptidase D: pepD (NCTC10568_01283); PepB aminopeptidase: pepB (NCTC10568_01131).
RX + Glutathione => R-S-Glutathione. RX + Glutathione <=> Halide + R-S-Glutathione (R03522, EC 2.5.1.18). Catalysed by glutathione S-transferase: gstB (NCTC10568_01490), gst (NCTC10568_01865), ureX (NCTC10568_01977).
R-S-Cysteinylglycine => S-Substituted L-cysteine + Glycine. R-S-Cysteinylglycine + H2O <=> S-Substituted L-cysteine + Glycine (R04951, EC 3.4.11.1, 3.4.11.2, 3.4.11.23, 3.4.13.-). Catalysed by leucyl aminopeptidase: pepA; aminopeptidase N: pepN; dipeptidase D: pepD; PepB aminopeptidase: pepB.
Glutathione => Glutathione disulfide. 2 Glutathione + ROOH <=> Glutathione disulfide + H2O + ROH (R12578, EC 1.11.1.27). Catalysed by glutathione-dependent peroxiredoxin: NCTC10568_01739.
NADP+ => NADPH. 6-Phospho-D-gluconate + NADP+ <=> D-Ribulose 5-phosphate + CO2 + NADPH + H+ (R01528, EC 1.1.1.44). Catalysed by 6-phosphogluconate dehydrogenase: gnd (NCTC10568_01620).
NADP+ => NADPH. beta-D-Glucose 6-phosphate + NADP+ <=> D-Glucono-1,5-lactone 6-phosphate + NADPH + H+ (R02736, EC 1.1.1.363, 1.1.1.49). Catalysed by glucose-6-phosphate 1-dehydrogenase: zwf (NCTC10568_01624).

The pathway described above: Glutathione metabolism - Actinobacillus lignieresii
KEGG pathway alig00480
Class: Metabolism > Metabolism of other amino acids
